Organism: Humulus lupulus

Inferred computationally, by protein orthology, from the curated rice pathway; names of forms and residue numbers follow that pathway's proteins.

Steps:

1. malonyl-CoA+(E)-cinnamoyl-CoA->pinocembrin chalcone+coenzyme A+CO2
Equation: 3 Mal-CoA + (E)-cinnamoyl-CoA => pinocembrin chalcone + 3 CO2 + 4 CoA-SH
Location: cytosol
Catalysed by: HUMLU_hap_000203F_004.g1.t1, acyltransferase activity (EC 2.3)
Where:
  Mal-CoA = malonyl-CoA(5-)
  CoA-SH = coenzyme A(4-)

Participating genes (1): HUMLU_hap_000203F_004.g1.t1

Name of the pathway: Pinobanksin biosynthesis
Plant Reactome R-HLH-1119513; GO: flavonoid biosynthetic process (GO:0009813)

Parent pathway: Secondary metabolism